Pathway: Sulfur relay system - Frischella perrara
KEGG pathway fpp04122
Organism: Frischella perrara (Prokaryotes > Bacteria > other Gammaproteobacteria > Frischella)
Derived from the reference map by orthology, which does not show that the pathway is active here.
Class: Genetic Information Processing > Folding, sorting and degradation

Interactions and regulation (reference wiring, genes placed by orthology)
  Key: -> activation, -| inhibition, => induced expression, =| repressed expression, --- binding, -+- dissociation, ..> indirect effect, -/- lost interaction, ... state change.
  FPB0191_00148 [iscS]/FPB0191_00994 [iscS]/FPB0191_01414 [iscS] -> FPB0191_01682 [tusA]
  FPB0191_01682 [tusA] -> FPB0191_00071 [tusD]
  FPB0191_00071 [tusD] -> FPB0191_00072 [tusC]; FPB0191_01406 [tusE]
  FPB0191_01406 [tusE] -> FPB0191_00748 [mnmA] (binding/association)
  FPB0191_00415 [moaD] --- FPB0191_01325 [moeB]
  FPB0191_00415 [moaD] -> FPB0191_00416 [MOCS2B]
  FPB0191_00148 [iscS]/FPB0191_00994 [iscS]/FPB0191_01414 [iscS] -> FPB0191_01325 [moeB]
  FPB0191_00282 [tusB] -> FPB0191_00072 [tusC]
  FPB0191_00148 [iscS]/FPB0191_00994 [iscS]/FPB0191_01414 [iscS] -> FPB0191_01836 [thiI]

Genes
  FPB0191_00148: cysteine desulfurase IscS [K04487; EC 2.8.1.7]
  FPB0191_00994: Cysteine sulfinate desulfinase/cysteine desulfurase [K04487; EC 2.8.1.7]
  FPB0191_01414: Cysteine sulfinate desulfinase/cysteine desulfurase [K04487; EC 2.8.1.7]
  FPB0191_01682: putative redox protein, regulator of disulfide bond formation [K04085; EC 2.8.1.-]
  FPB0191_00282: sulfur relay protein TusB/DsrH [K07237]
  FPB0191_00072: sulfur relay protein TusC/DsrF [K07236]
  FPB0191_00071: sulfur relay protein TusD/DsrE [K07235; EC 2.8.1.-]
  FPB0191_01406: sulfur relay protein, TusE/DsrC/DsvC family [K11179; EC 2.8.1.-]
  FPB0191_00748: tRNA (5-methylaminomethyl-2-thiouridylate)-methyltransferase [K00566; EC 2.8.1.13]
  FPB0191_00416: molybdopterin synthase subunit MoaE [K03635; EC 2.8.1.12]
  FPB0191_01967: molybdenum cofactor biosynthesis protein A, bacterial [K03639; EC 4.1.99.22]
  FPB0191_00415: Molybdopterin converting factor, small subunit [K03636]
  FPB0191_01325: [molybdopterin synthase] sulfurylase [K21029; EC 2.7.7.80]
  FPB0191_00414: molybdenum cofactor biosynthesis protein MoaC [K03637; EC 4.6.1.17]
  FPB0191_01463: molybdenum cofactor synthesis domain protein [K03831; EC 2.7.7.75]
  FPB0191_01836: tRNA sulfurtransferase ThiI/thiazole biosynthesis domain protein [K03151; EC 2.8.1.4]
